mTOR signaling pathway - Mesocricetus auratus (golden hamster)
KEGG pathway maua04150
Organism: Mesocricetus auratus (golden hamster) (Eukaryotes > Animals > Mammals > Rodents)
Derived from the reference map by orthology, which does not show that the pathway is active here.
Class: Environmental Information Processing > Signal transduction

The mammalian (mechanistic) target of rapamycin (mTOR) is a highly conserved serine/threonine protein kinase, which exists in two complexes termed mTOR complex 1 (mTORC1) and 2 (mTORC2). mTORC1 contains mTOR, Raptor, PRAS40, Deptor, mLST8, Tel2 and Tti1. mTORC1 is activated by the presence of growth factors, amino acids, energy status, stress and oxygen levels to regulate several biological processes, including lipid metabolism, autophagy, protein synthesis and ribosome biogenesis. On the other hand, mTORC2, which consists of mTOR, mSin1, Rictor, Protor, Deptor, mLST8, Tel2 and Tti1, responds to growth factors and controls cytoskeletal organization, metabolism and survival.

Interactions and regulation (reference wiring, genes placed by orthology):
L-Leucine inhibits Sesn2.
Sesn2 inhibits Mios group (Mios, Seh1l, Wdr24, Wdr59, Sec13, 121138088 [SEH1]).
Mios group inhibits Depdc5/Nprl2/Nprl3.
Depdc5/Nprl2/Nprl3 inhibits Rraga/Rragb.
Rraga/Rragb binds Rragc/Rragd.
L-Arginine inhibits Castor1.
Castor1 inhibits Mios group.
Castor1 binds Castor2.
Slc7a5 binds Slc3a2.
AMP activates Prkaa1/Prkaa2.
Prkaa1/Prkaa2 activates the complex of Tsc1/Tsc2 + Tbc1d7 by phosphorylation.
Prkaa1/Prkaa2 inhibits Mtor by phosphorylation.
The complex of Tsc1/Tsc2 + Tbc1d7 inhibits Rheb.
Rheb activates Mtor.
Mtor binds Mlst8, Telo2, Rptor and Tti1.
Mtor activates Clip1, Grb10, Lpin3/Lpin2/Lpin1 and Rps6kb2/Rps6kb1 by phosphorylation.
Mtor inhibits Ulk1/Ulk2 and Eif4ebp1 by phosphorylation.
Telo2 binds Tti1.
Eif4ebp1 inhibits Eif4e1b group (Eif4e1b, Eif4e, Eif4e2, 121136848 [EIF4E]).
Rps6kb2/Rps6kb1 activates Eif4b/121136834 [EIF4B] and Rps6 group (Rps6, 101824912 [RP-S6e], 101833684 [RP-S6e], 121135486 [RP-S6e], 121140382 [RP-S6e]) by phosphorylation.
The complex of Stk11 + Strada/Stradb + Cab39l/Cab39 activates Prkaa1/Prkaa2 by phosphorylation.
Slc38a9 activates Lamtor1 group (Lamtor1, Lamtor2, Lamtor3, Lamtor4, Lamtor5, 106021067 [LAMTOR3], 106021075 [LAMTOR5]).
Lamtor1 group activates the complex of Rraga/Rragb + Rragc/Rragd.
The complex of Rraga/Rragb + Rragc/Rragd activates Mtor.
Atp6v1a group (Atp6v1a, Atp6v1b2, Atp6v1b1, Atp6v1c1, Atp6v1c2, Atp6v1d, Atp6v1e1, Atp6v1e2, Atp6v1f, Atp6v1g3, Atp6v1g1, Atp6v1g2, Atp6v1h, 106022038 [ATPeV1E], 101843003 [ATPeV1G]) activates Lamtor1 group.
Fnip1/Fnip2 binds Flcn.
The complex of Flcn + Fnip1/Fnip2 activates the complex of Rraga/Rragb + Rragc/Rragd.
Skp2 inhibits Rraga/Rragb by ubiquitination.
Rnf152 inhibits Rraga/Rragb by ubiquitination.
Wnt1 group (Wnt1, Wnt2, Wnt2b, Wnt3a, Wnt3, Wnt4, Wnt5b, Wnt5a, Wnt6, Wnt7b, Wnt7a, Wnt9b, Wnt9a, Wnt10b, Wnt10a, Wnt11, Wnt16) activates the complex of Fzd7 group (Fzd7, Fzd1, Fzd2, Fzd3, Fzd4, Fzd8, Fzd5, Fzd6, Fzd10, Fzd9) + Lrp5/Lrp6.
The complex of Fzd7 group + Lrp5/Lrp6 activates Dvl3/Dvl1/Dvl2.
Dvl3/Dvl1/Dvl2 inhibits Gsk3b.
Gsk3b activates the complex of Tsc1/Tsc2 + Tbc1d7 by phosphorylation.
Tnf activates Tnfrsf1a.
Tnfrsf1a activates Ikbkb.
Ikbkb inhibits the complex of Tsc1/Tsc2 + Tbc1d7 by phosphorylation.
Fzd7 group binds Lrp5/Lrp6.
Ddit4 activates the complex of Tsc1/Tsc2 + Tbc1d7.
Deptor inhibits Mtor.
Pten inhibits Phosphatidylinositol-3,4,5-trisphosphate by phosphorylation.
Phosphatidylinositol-3,4,5-trisphosphate activates Pdpk1.
Pdpk1 activates Akt1/Akt3/Akt2 by phosphorylation.
Akt1/Akt3/Akt2 activates Chuk.
Akt1/Akt3/Akt2 inhibits Akt1s1 and the complex of Tsc1/Tsc2 + Tbc1d7 by phosphorylation.
Akt1s1 inhibits Rptor and Mtor.
Chuk activates Mtor by phosphorylation.
Mtor binds Rictor.
Mtor activates Rhoa/101833518 [RHOA], Prkca/Prkcb/Prkcg and Sgk1 by phosphorylation.
Rictor binds Mapkap1 and Prr5/Prr5l.
Igf1/Ins activates Igf1r/Insr/121134754 [INSR].
Igf1r/Insr/121134754 [INSR] activates Grb2 and Irs1.
Grb2 activates Sos2/Sos1.
Sos2/Sos1 activates Hras group (Hras, Kras, Nras, 121137054 [NRAS]).
Hras group activates Braf/Raf1.
Braf/Raf1 activates Map2k1/Map2k2 by phosphorylation.
Map2k1/Map2k2 activates Mapk1/Mapk3 by phosphorylation.
Mapk1/Mapk3 activates Rps6ka6 group (Rps6ka6, Rps6ka1, Rps6ka3, Rps6ka2) by phosphorylation.
Mapk1/Mapk3 inhibits the complex of Tsc1/Tsc2 + Tbc1d7 by phosphorylation.
Rps6ka6 group inhibits the complex of Tsc1/Tsc2 + Tbc1d7 by phosphorylation.
Irs1 activates Pik3cb group (Pik3cb, Pik3cd, Pik3ca, Pik3r2, Pik3r1, 101831400 [PIK3R1_2_3]) by phosphorylation.
Pik3cb group activates Phosphatidylinositol-3,4,5-trisphosphate.
Pik3cb group activates Mtor by phosphorylation.
Grb10 inhibits Igf1r/Insr/121134754 [INSR].
Rps6kb2/Rps6kb1 inhibits Irs1 by phosphorylation.

Genes:
Wnt2 (101832047): wingless-type MMTV integration site family, member 2 [K00182]
Wnt2b (101839837): wingless-type MMTV integration site family, member 2 [K00182]
Wnt3a (101825643): wingless-type MMTV integration site family, member 3 [K00312]
Wnt3 (101831216): wingless-type MMTV integration site family, member 3 [K00312]
Wnt4 (101826295): wingless-type MMTV integration site family, member 4 [K00408]
Wnt5b (101833384): wingless-type MMTV integration site family, member 5 [K00444]
Wnt5a (101837262): wingless-type MMTV integration site family, member 5 [K00444]
Wnt6 (101842149): wingless-type MMTV integration site family, member 6 [K00445]
Wnt7b (101827120): wingless-type MMTV integration site family, member 7 [K00572]
Wnt7a (101840730): wingless-type MMTV integration site family, member 7 [K00572]
Pik3cb (101823280): phosphatidylinositol 4,5-bisphosphate 3-kinase catalytic subunit beta isoform [K00922; EC 2.7.1.153]
Pik3cd (101828739): phosphatidylinositol 4,5-bisphosphate 3-kinase catalytic subunit delta isoform isoform X4 [K00922; EC 2.7.1.153]
Pik3ca (101843471): phosphatidylinositol 4,5-bisphosphate 3-kinase catalytic subunit alpha isoform [K00922; EC 2.7.1.153]
Wnt9b (101831744): wingless-type MMTV integration site family, member 9 [K01064]
Wnt9a (101836596): wingless-type MMTV integration site family, member 9 [K01064]
Pten (101825008): phosphatidylinositol 3,4,5-trisphosphate 3-phosphatase and dual-specificity protein phosphatase PTEN [K01110; EC 3.1.3.16, 3.1.3.48, 3.1.3.67]
Wnt10b (101838190): wingless-type MMTV integration site family, member 10 [K01357]
Wnt10a (101841882): wingless-type MMTV integration site family, member 10 [K01357]
Wnt11 (101827328): wingless-type MMTV integration site family, member 11 [K01384]
Wnt16 (101830258): wingless-type MMTV integration site family, member 16 [K01558]
Atp6v1h (101822803): V-type proton ATPase subunit H isoform X1 [K02144]
Atp6v1a (101838138): V-type proton ATPase catalytic subunit A [K02145; EC 7.1.2.2]
Atp6v1b2 (101842699): V-type proton ATPase subunit B, brain isoform [K02147]
Atp6v1b1 (101844908): V-type proton ATPase subunit B, kidney isoform [K02147]
Atp6v1c1 (101831576): V-type H+-transporting ATPase subunit C [K02148]
Atp6v1c2 (101835033): V-type H+-transporting ATPase subunit C [K02148]
Atp6v1d (101827759): V-type H+-transporting ATPase subunit D [K02149]
Atp6v1e1 (101829047): V-type H+-transporting ATPase subunit E [K02150]
Atp6v1e2 (101830882): V-type H+-transporting ATPase subunit E [K02150]
106022038: V-type H+-transporting ATPase subunit E [K02150]
Atp6v1f (121133015): V-type H+-transporting ATPase subunit F [K02151]
Atp6v1g3 (101829527): V-type H+-transporting ATPase subunit G [K02152]
Atp6v1g1 (101839832): V-type H+-transporting ATPase subunit G [K02152]
Atp6v1g2 (101842754): V-type H+-transporting ATPase subunit G [K02152]
101843003: V-type H+-transporting ATPase subunit G [K02152]
Fzd2 (101843751): frizzled 2 [K02235]
Fzd3 (101838768): frizzled 3 [K02329]
Dvl3 (101833408): segment polarity protein dishevelled [K02353]
Dvl1 (101835343): segment polarity protein dishevelled [K02353]
Dvl2 (101842137): segment polarity protein dishevelled [K02353]
Fzd4 (101839425): frizzled-4 isoform X1 [K02354]
Fzd8 (101834582): frizzled 5/8 [K02375]
Fzd5 (101838216): frizzled 5/8 [K02375]
Fzd6 (101840460): frizzled 6 [K02376]
Fzd7 (101823463): frizzled 1/7 [K02432]
Fzd1 (101832756): frizzled 1/7 [K02432]
Pik3r2 (101829045): phosphatidylinositol 3-kinase regulatory subunit beta isoform X2 [K02649]
101831400: phosphatidylinositol 3-kinase regulatory subunit gamma isoform X1 [K02649]
Pik3r1 (101835039): phosphatidylinositol 3-kinase regulatory subunit alpha isoform X1 [K02649]
Prkca (101837515): protein kinase C alpha type isoform X1 [K02677; EC 2.7.11.13]
Hras (101838968): GTPase HRas isoform X1 [K02833]
Fzd10 (101841210): frizzled-10 [K02842]
Fzd9 (101842541): frizzled-9 [K02842]
101824912: small subunit ribosomal protein S6e [K02991]
101833684: small subunit ribosomal protein S6e [K02991]
Rps6 (101836115): 40S ribosomal protein S6 [K02991]
121135486: small subunit ribosomal protein S6e [K02991]
121140382: small subunit ribosomal protein S6e [K02991]
Lrp5 (101834231): low-density lipoprotein receptor-related protein 5 [K03068]
Lrp6 (101842427): low-density lipoprotein receptor-related protein 6 isoform X1 [K03068]
Gsk3b (101836282): glycogen synthase kinase-3 beta isoform X1 [K03083; EC 2.7.11.26]
Sos2 (101840462): LOW QUALITY PROTEIN: son of sevenless homolog 2 [K03099]
Sos1 (101842876): son of sevenless homolog 1 [K03099]
Tnf (101843732): tumor necrosis factor [K03156]
Tnfrsf1a (101840696): tumor necrosis factor receptor superfamily member 1A [K03158]
Wnt1 (101838833): wingless-type MMTV integration site family, member 1 [K03209]
Eif4b (101841154): eukaryotic translation initiation factor 4B isoform X1 [K03258]
121136834: translation initiation factor 4B [K03258]
Eif4e1b (101828207): eukaryotic translation initiation factor 4E type 1B [K03259]
Eif4e (101836188): eukaryotic translation initiation factor 4E [K03259]
Eif4e2 (101843796): eukaryotic translation initiation factor 4E type 2 isoform X1 [K03259]
121136848: translation initiation factor 4E [K03259]
Skp2 (101837348): S-phase kinase-associated protein 2 isoform X1 [K03875]
Grb2 (101842418): growth factor receptor-bound protein 2 [K04364]
Braf (101823512): serine/threonine-protein kinase B-raf isoform X1 [K04365; EC 2.7.11.1]
Raf1 (101843997): RAF proto-oncogene serine/threonine-protein kinase isoform X2 [K04366; EC 2.7.11.1]
Map2k1 (101831139): dual specificity mitogen-activated protein kinase kinase 1 isoform X1 [K04368; EC 2.7.12.2]
Map2k2 (101822879): dual specificity mitogen-activated protein kinase kinase 2 isoform X1 [K04369; EC 2.7.12.2]
Lamtor3 (101837459): ragulator complex protein LAMTOR3 [K04370]
106021067: ragulator complex protein LAMTOR3 [K04370]
Mapk1 (101825943): mitogen-activated protein kinase 1 [K04371; EC 2.7.11.24]
Mapk3 (101841668): LOW QUALITY PROTEIN: mitogen-activated protein kinase 3 [K04371; EC 2.7.11.24]
Rps6ka6 (101828841): ribosomal protein S6 kinase alpha-6 isoform X3 [K04373; EC 2.7.11.1]
Rps6ka1 (101829274): ribosomal protein S6 kinase alpha-1 isoform X2 [K04373; EC 2.7.11.1]
Rps6ka3 (101832112): ribosomal protein S6 kinase alpha-3 isoform X1 [K04373; EC 2.7.11.1]
Rps6ka2 (101837095): ribosomal protein S6 kinase alpha-2 isoform X2 [K04373; EC 2.7.11.1]
Akt1 (101825464): RAC-alpha serine/threonine-protein kinase [K04456; EC 2.7.11.1]
Akt3 (101840296): RAC-gamma serine/threonine-protein kinase [K04456; EC 2.7.11.1]
Akt2 (101842312): RAC-beta serine/threonine-protein kinase isoform X1 [K04456; EC 2.7.11.1]
Chuk (101837015): inhibitor of nuclear factor kappa-B kinase subunit alpha isoform X1 [K04467; EC 2.7.11.10]
Rhoa (101831918): transforming protein RhoA [K04513]
101833518: transforming protein RhoA-like [K04513]
Ins (101823595): insulin [K04526]
121134754: LOW QUALITY PROTEIN: insulin receptor-like [K04527; EC 2.7.10.1]
Insr (121136483): insulin receptor [K04527; EC 2.7.10.1]
Rps6kb2 (101828677): ribosomal protein S6 kinase beta-2 isoform X1 [K04688; EC 2.7.11.1]
Rps6kb1 (101839046): ribosomal protein S6 kinase beta-1 isoform X1 [K04688; EC 2.7.11.1]
Igf1r (101825606): insulin-like growth factor 1 receptor [K05087; EC 2.7.10.1]
Igf1 (101823090): insulin-like growth factor I [K05459]
Pdpk1 (101835018): 3-phosphoinositide-dependent protein kinase 1 isoform X3 [K06276; EC 2.7.11.1]
Slc3a2 (101832315): 4F2 cell-surface antigen heavy chain [K06519]
Prkaa1 (101830211): 5'-AMP-activated protein kinase catalytic subunit alpha-1 isoform X1 [K07198; EC 2.7.11.31]
Prkaa2 (101841715): 5'-AMP-activated protein kinase catalytic subunit alpha-2 isoform X1 [K07198; EC 2.7.11.31]
Mtor (101835701): serine/threonine-protein kinase mTOR isoform X1 [K07203; EC 2.7.11.1]
Rptor (101840453): regulatory-associated protein of mTOR [K07204]
Eif4ebp1 (101825293): eukaryotic translation initiation factor 4E-binding protein 1 [K07205]
Tsc1 (101834514): hamartin isoform X3 [K07206]
Tsc2 (101837089): tuberin isoform X1 [K07207]
Rheb (110339728): GTP-binding protein Rheb isoform X1 [K07208]
Ikbkb (101834429): inhibitor of nuclear factor kappa-B kinase subunit beta isoform X2 [K07209; EC 2.7.11.10]
Stk11 (101835880): serine/threonine-protein kinase STK11 [K07298; EC 2.7.11.1]
Kras (101835944): GTPase KRas isoform X1 [K07827]
Nras (101841999): GTPase NRas isoform X1 [K07828]
121137054: GTPase NRas-like [K07828]
Mlst8 (101831693): target of rapamycin complex subunit LST8 isoform X1 [K08266]
Rictor (101834828): rapamycin-insensitive companion of mTOR isoform X1 [K08267]
Ulk2 (101833225): serine/threonine-protein kinase ULK2 isoform X1 [K08269; EC 2.7.11.1]
Ddit4 (101823189): DNA damage-inducible transcript 4 protein [K08270]
Strada (101822565): STE20-related kinase adapter protein alpha [K08271]
Cab39l (101838140): calcium binding protein 39 [K08272]
Cab39 (101841120): calcium binding protein 39 [K08272]
Flcn (101829319): folliculin [K09594]
Clip1 (101837453): CAP-Gly domain-containing linker protein 1 isoform X1 [K10421]
Telo2 (101834762): LOW QUALITY PROTEIN: telomere length regulation protein TEL2 homolog [K11137]
Sgk1 (101829943): serine/threonine-protein kinase Sgk1 isoform X2 [K13302; EC 2.7.11.1]
Slc7a5 (101842612): large neutral amino acids transporter small subunit 1 [K13780]
Sec13 (101825801): protein SEC13 homolog [K14004]
Seh1l (101824963): nucleoporin SEH1 isoform X1 [K14299]
121138088: LOW QUALITY PROTEIN: nucleoporin SEH1-like [K14299]
Slc38a9 (101842208): sodium-coupled neutral amino acid transporter 9 isoform X1 [K14995]
Rnf152 (101834661): E3 ubiquitin-protein ligase RNF152 [K15705; EC 2.3.2.27]
Lpin3 (101824022): phosphatidate phosphatase LPIN3 isoform X1 [K15728; EC 3.1.3.4]
Lpin2 (101827874): phosphatidate phosphatase LPIN2 isoform X1 [K15728; EC 3.1.3.4]
Lpin1 (101836410): phosphatidate phosphatase LPIN1 isoform X4 [K15728; EC 3.1.3.4]
Irs1 (101832053): insulin receptor substrate 1 [K16172]
Akt1s1 (101831090): proline-rich AKT1 substrate 1 isoform X2 [K16184]
Rraga (101844392): ras-related GTP-binding protein A [K16185]
Rragb (106022818): ras-related GTP-binding protein B isoform X1 [K16185]
Rragc (101830553): ras-related GTP-binding protein C [K16186]
Rragd (101840036): ras-related GTP-binding protein D isoform X1 [K16186]
Lamtor5 (101824095): ragulator complex protein LAMTOR5 [K16344]
106021075: ragulator complex protein LAMTOR5 [K16344]
Stradb (101825816): STE20-related kinase adapter protein beta [K17532]
Prkcb (101824743): protein kinase C beta type isoform X1 [K19662; EC 2.7.11.13]
Prkcg (101828136): LOW QUALITY PROTEIN: protein kinase C gamma type [K19663; EC 2.7.11.13]
Grb10 (101825261): growth factor receptor-bound protein 10 isoform X1 [K20064]
Sesn2 (101844942): sestrin 2 [K20394]
Tbc1d7 (101844257): TBC1 domain family member 7 isoform X1 [K20396]
Lamtor1 (101841892): ragulator complex protein LAMTOR1 [K20397]
Lamtor2 (101828742): ragulator complex protein LAMTOR2 [K20398]
Lamtor4 (101836738): ragulator complex protein LAMTOR4 [K20399]
Fnip1 (101842496): folliculin-interacting protein 1 [K20400]
Fnip2 (101826630): folliculin-interacting protein 2 [K20401]
Deptor (121133621): DEP domain-containing mTOR-interacting protein isoform X1 [K20402]
Tti1 (101828222): TELO2-interacting protein 1 homolog [K20403]
Depdc5 (101833833): GATOR complex protein DEPDC5 isoform X1 [K20404]
Nprl2 (101825671): GATOR complex protein NPRL2 [K20405]
Nprl3 (101828665): GATOR complex protein NPRL3 isoform X1 [K20406]
Mios (101837733): GATOR complex protein MIOS isoform X1 [K20407]
Wdr24 (101840951): GATOR complex protein WDR24 [K20408]
Wdr59 (101837694): GATOR complex protein WDR59 isoform X1 [K20409]
Mapkap1 (101822417): target of rapamycin complex 2 subunit MAPKAP1 isoform X1 [K20410]
Prr5 (101825637): proline-rich protein 5 isoform X1 [K20411]
Prr5l (101830120): proline-rich protein 5-like [K20411]
Ulk1 (101822707): serine/threonine-protein kinase ULK1 isoform X1 [K21357; EC 2.7.11.1]
Castor1 (101835408): cytosolic arginine sensor for mTORC1 subunit 1 [K23080]
Castor2 (101838347): cytosolic arginine sensor for mTORC1 subunit 2 [K23081]
